A KEGG organism pathway
Organism: Rosistilla oblonga (Prokaryotes > Bacteria > Planctomycetota > Rosistilla)
The steps and any description are KEGG's general ones. This genome's genes are matched to them by orthology.

Genes:
- CA51_04110: WecA-like glycosyltransferase [K02851; EC 2.7.8.33, 2.7.8.35]
- CA51_07110: WecA-like glycosyltransferase [K02851; EC 2.7.8.33, 2.7.8.35]
- patA_1 (CA51_29450): Peptidoglycan O-acetyltransferase [K19294]
- cysE (CA51_40530): Serine acetyltransferase [K00640; EC 2.3.1.30]
- CA51_24380: Acyltransferase family protein [K16568]

The pathway described above: Exopolysaccharide biosynthesis - Rosistilla oblonga
KEGG pathway rol00543
Class: Metabolism > Glycan biosynthesis and metabolism
